Isopentenyl diphosphate biosynthesis via DXP pathway in Actinopolyspora mzabensis

Class: Isoprenoid biosynthesis. Proteins placed by automatic annotation (unreviewed entries).

Sub-pathway: isopentenyl diphosphate from 1-deoxy-D-xylulose 5-phosphate
Step 1 of 6: 1-deoxy-D-xylulose-5-phosphate reductoisomerase (EC 1.1.1.267). Genes: dxr (SAMN04487820_1143, A0A1G9F6R1)
  2-C-methyl-D-erythritol 4-phosphate + NADP(+) = 1-deoxy-D-xylulose 5-phosphate + NADPH + H(+) [RHEA:13717]
Step 2 of 6: 2-C-methyl-D-erythritol 4-phosphate cytidylyltransferase (EC 2.7.7.60). Genes: ispD (SAMN04487820_108271, A0A1G9CE77)
  2-C-methyl-D-erythritol 4-phosphate + CTP + H(+) = 4-CDP-2-C-methyl-D-erythritol + diphosphate [RHEA:13429]
Step 3 of 6: 4-(cytidine 5'-diphospho)-2-C-methyl-D-erythritol kinase (EC 2.7.1.148). Genes: ispE (SAMN04487820_101181, A0A1G8VM38)
  4-CDP-2-C-methyl-D-erythritol + ATP = 4-CDP-2-C-methyl-D-erythritol 2-phosphate + ADP + H(+) [RHEA:18437]
Step 4 of 6: 2-C-methyl-D-erythritol 2,4-cyclodiphosphate synthase (EC 4.6.1.12). Genes: SAMN04487820_108270 (A0A1G9CES4)
  4-CDP-2-C-methyl-D-erythritol 2-phosphate = 2-C-methyl-D-erythritol 2,4-cyclic diphosphate + CMP [RHEA:23864]
Step 6 of 6: 4-hydroxy-3-methylbut-2-enyl diphosphate reductase (EC 1.17.7.4). Genes: ispH (SAMN04487820_1013, A0A1G8VD03)
  isopentenyl diphosphate + 2 oxidized [2Fe-2S]-[ferredoxin] + H2O = (2E)-4-hydroxy-3-methylbut-2-enyl diphosphate + 2 reduced [2Fe-2S]-[ferredoxin] + 2 H(+) [RHEA:24488]
  dimethylallyl diphosphate + 2 oxidized [2Fe-2S]-[ferredoxin] + H2O = (2E)-4-hydroxy-3-methylbut-2-enyl diphosphate + 2 reduced [2Fe-2S]-[ferredoxin] + 2 H(+) [RHEA:24825]
Step 6 of 6: 4-hydroxy-3-methylbut-2-enyl diphosphate reductase (EC 1.17.7.4). Genes: ispH (SAMN04487820_101295, A0A1G8VSG9)
  dimethylallyl diphosphate + 2 oxidized [2Fe-2S]-[ferredoxin] + H2O = (2E)-4-hydroxy-3-methylbut-2-enyl diphosphate + 2 reduced [2Fe-2S]-[ferredoxin] + 2 H(+) [RHEA:24825]
  isopentenyl diphosphate + 2 oxidized [2Fe-2S]-[ferredoxin] + H2O = (2E)-4-hydroxy-3-methylbut-2-enyl diphosphate + 2 reduced [2Fe-2S]-[ferredoxin] + 2 H(+) [RHEA:24488]
